Regulation of actin cytoskeleton
Pan troglodytes pathway, WikiPathways WP51
This pathway was inferred from Homo sapiens pathway WP51.gpml (WP51_r142043) with a 96.0% conversion rate.
Classified as: cell adhesion signaling pathway; regulatory pathway

A cytoskeleton is a complex, dynamic network of interlinking protein filaments that extends from the cell nucleus to the cell membrane. Actin filaments, composed of the abundant actin protein, are a main component of the cytoskeleton, playing a key role muscle contraction.

With input from KEGG.

Proteins on this pathway have targeted assays available via the CPTAC Assay Portal

Steps of the pathway (the order is not curated; it follows the arrows of the diagram):
1. LPS leads to F2
2. F2 leads to (CD14, F2R)
3. FN1 leads to ITGA1
4. ITGA1 leads to (BCAR1, PTK2, CRK)
5. ITGA1 leads to CSK
6. CSK leads to ARHGAP35
7. ARHGAP35 inhibits RHOA
8. RHOA inhibits (RAC1P4, RAC3, RAC1P2, RAC1, RAC2)
9. RHOA leads to ROCK1
10. RHOA leads to DIAPH1
11. (RAC1P4, RAC3, RAC1P2, RAC1, RAC2) leads to [MAPK signaling pathway] (dashed line)
12. (RAC1P4, RAC3, RAC1P2, RAC1, RAC2) leads to IQGAP1
13. (RAC1P4, RAC3, RAC1P2, RAC1, RAC2) inhibits (ABI2, NCKAP1, CYFIP2)
14. (RAC1P4, RAC3, RAC1P2, RAC1, RAC2) leads to (PAK1, PAK5, PAK2, PAK3, PAK4, PAK6)
15. (RAC1P4, RAC3, RAC1P2, RAC1, RAC2) leads to BAIAP2
16. (RAC1P4, RAC3, RAC1P2, RAC1, RAC2) leads to PIP4K2A
17. [MAPK signaling pathway] leads to Gene expression (dashed line)
18. IQGAP1 leads to [Adherens junction pathway] (dashed line)
19. (ABI2, NCKAP1, CYFIP2) inhibits (BRK1, WASF1)
20. (BRK1, WASF1) leads to ARPC5
21. ARPC5 -- (ACTB, ACTG1)
22. (PAK1, PAK5, PAK2, PAK3, PAK4, PAK6) leads to [MAPK signaling pathway] (dashed line)
23. (PAK1, PAK5, PAK2, PAK3, PAK4, PAK6) leads to (ARHGEF7, ARHGEF6)
24. (PAK1, PAK5, PAK2, PAK3, PAK4, PAK6) leads to LIMK1
25. (PAK1, PAK5, PAK2, PAK3, PAK4, PAK6) inhibits MYLK
26. (ARHGEF7, ARHGEF6) leads to CDC42
27. (ARHGEF7, ARHGEF6) inhibits ARHGEF1
28. (ARHGEF7, ARHGEF6) leads to (RAC1P4, RAC3, RAC1P2, RAC1, RAC2)
29. CDC42 leads to [MAPK signaling pathway] (dashed line)
30. CDC42 leads to DIAPH3
31. CDC42 leads to IQGAP1
32. CDC42 leads to WAS
33. CDC42 leads to (PAK1, PAK5, PAK2, PAK3, PAK4, PAK6)
34. DIAPH3 leads to BAIAP2
35. BAIAP2 leads to ENAH
36. ENAH leads to Actin polymerization (dashed line)
37. WAS leads to ARPC5
38. ARHGEF1 leads to RHOA
39. LIMK1 inhibits (CFL2, CFL1)
40. (CFL2, CFL1) leads to Stabilization of actin (dashed line)
41. MYLK leads to MYL1
42. BAIAP2 leads to WASF2
43. WASF2 leads to ARPC5
44. DIAPH1 leads to PFN1
45. PFN1 leads to Actin polymerization stress fiber (dashed line)
46. GPCR leads to GNG12
47. GNG12 leads to FGD1
48. GNG12 leads to (PAK1, PAK5, PAK2, PAK3, PAK4, PAK6)
49. FGD1 leads to CDC42
50. CD14 leads to (GNA13, GNA12)
51. (GNA13, GNA12) leads to ARHGEF1
52. SOS2 leads to RAS
53. RAS leads to (BRAF, RAF1, MOS)
54. RAS leads to PI3K
55. RAS leads to ARHGEF6
56. PI3K leads to PIP3
57. PIP3 leads to VAV1
58. VAV1 leads to (RAC1P4, RAC3, RAC1P2, RAC1, RAC2)
59. ARHGEF6 leads to (RAC1P4, RAC3, RAC1P2, RAC1, RAC2)
60. BRAF leads to MAP2K1
61. CRK leads to DOCK1
62. DOCK1 leads to (RAC1P4, RAC3, RAC1P2, RAC1, RAC2)
63. (MAP2K1, MAP2K2) leads to (MAPK1, MAPK3, MAPK6, MAPK4)
64. (MAPK1, MAPK3, MAPK6, MAPK4) inhibits (ROCK2, ROCK1)
65. (ROCK2, ROCK1) leads to SLC9A1
66. (ROCK2, ROCK1) leads to (PIP4K2B, PIP5K1B, PIP5KL1, PIP5K1A, PIP5K1C, PIP4K2A, PIP4K2C)
67. (ROCK2, ROCK1) leads to LIMK1
68. (ROCK2, ROCK1) inhibits PPP1R12A
69. (ROCK2, ROCK1) leads to (MYL1, MYL3)
70. SLC9A1 leads to VIL1
71. VIL1 leads to Focal adhesion assembly (dashed line)
72. (PIP4K2B, PIP5K1B, PIP5KL1, PIP5K1A, PIP5K1C, PIP4K2A, PIP4K2C) leads to PIP2
73. PIP2 leads to (VCL, ACTN1)
74. (VCL, ACTN1) leads to Focal adhesion assembly (dashed line)
75. (VCL, ACTN1) leads to Actin polymerization stress fiber (dashed line)
76. PPP1R12A inhibits (MYL1, MYL3)
77. (MYL1, MYL3) leads to Actomyosin assembly contraction (dashed line)
78. (APC, APC2) leads to ARHGEF4
79. ARHGEF4 leads to (RAC1P4, RAC3, RAC1P2, RAC1, RAC2)
80. ARHGEF7 leads to GIT1
81. GIT1 inhibits (RDX, EZR, MSN, PXN)
82. (RDX, EZR, MSN, PXN) leads to Focal adhesion assembly (dashed line)
83. TMSB4X leads to Actin polymerization (dashed line)
84. PFN1 leads to Actin polymerization (dashed line)
85. PFN1 -- (ACTB, ACTG1)
86. PIP4K2A leads to PIP2
87. PIP2 leads to VCL
88. PIP2 inhibits GSN
89. VCL leads to Focal complex assembly (dashed line)
90. GSN leads to Stabilization of actin (dashed line)
91. ? leads to (SSH1, SSH2, SSH3)
92. (SSH1, SSH2, SSH3) leads to (CFL2, CFL1)

Also drawn, without a connecting line: (MRAS, NRAS, RRAS2, RRAS, RASSF7, KRAS); (PIK3C3, PIK3R5, PIK3C2B, PIK3R2, PIK3C2G, PIK3R1, PIK3CA, PIK3C2A, PIK3CB, PIK3R3, PIK3CG, PIK3R4, PIK3CD); (FGF5 (CFAP299), PDGFA, FGF10, FGF9, FGF7, FGF14, FGF3, FGF12, EGF, FGF4, FGF20, FGF17, FGF23, FGF19, FGF18, FGF21, FGF2, FGF22, FGF16, FGF13, PDGFB, FGF6, FGF1, FGF11, FGF8); (CHRM3, CHRM2, CHRM1, BDKRB1, CHRM5, CHRM4, BDKRB2); (EGFR, FGFR4, PDGFRB, FGFR3, PDGFRA, FGFR2, FGFR1); ACTB; ACTG1; MYH10

Gene products (149): DIAPH3, PIP4K2B, MAPK1, BRK1, CHRM3, PIP5K1B, GSN, SSH1, PAK1, PFN1, PIK3C3, CFAP299, PDGFA, FGD1, PIK3R5, SOS2, BAIAP2, IQGAP1, VCL, FGF10, ARHGEF1, ARHGEF7, GNA13, RDX, MYH10, ABI2, CHRM2, CHRM1, PIK3C2B, FGF9, EGFR, ENAH, SSH2, ARHGAP35, RAC3, WASF2, PAK5, PIP5KL1, MRAS, MAP2K1, LIMK1, BDKRB1, FGF7, VIL1, GNA12, NCKAP1, FGF14, ACTB, PIK3R2, PAK2, FGFR4, FGF3, CHRM5, FGF12, CDC42, TMSB4X, PIK3C2G, EGF, ARHGEF4, BCAR1, MYLK, SSH3, FGF4, PIK3R1, PAK3, DOCK1, CHRM4, CFL2, CD14, PDGFRB, ARPC5, PIK3CA, PTK2, FGF20, FGF17, RHOA, SLC9A1, FGFR3, PIK3C2A, FGF23, PIK3CB, BDKRB2, ROCK2, FGF19, FGF18, PIP4K2A, FGF21, NRAS, FGF2, PIK3R3, EZR, ROCK1, ACTG1, FGF22, FN1, FGF16, PIK3CG, ARHGEF6, MYL1, RAC1, BRAF, PPP1R12A, WAS, RRAS2, PIK3R4, RRAS, APC, RASSF7, PDGFRA, KRAS, FGF13, PIP5K1A, WASF1, PAK4, ACTN1, GNG12, DIAPH1, PIP5K1C, SOS1, MSN, CRK, ITGA1, RAF1, CSK, PIP4K2C, MAPK3, PDGFB, CYFIP2, MYL3, MAP2K2, PXN, RAC2, FGFR2, PIK3CD, MAPK6, PAK6, APC2, GIT1, CFL1, MOS, FGF6, FGF1, F2, F2R, FGFR1, FGF11, FGF8, VAV1, MAPK4

Small molecules: PIP2 (KEGG Compound C04637), Bradykinin (CAS 58-82-2), Acetylcholine (CAS 51-84-3), LPS (KEGG Compound C00338), PIP3 (KEGG Compound C05981)

Linked pathways: Focal adhesion pathway; MAPK signaling pathway; Adherens junction pathway
Diagram labels: RTK; PI3K; RAS; Chemotactic factor; Chemotatic factor; GPCR; Growth factor (GF); Filipodia; Lamellipodia; stress fiber
References:
- Pollard TD (2003) The cytoskeleton, cellular motility and the reductionist agenda. Nature. PMID 12700767
- Sastry SK et al. (2000) Focal adhesions: a nexus for intracellular signaling and cytoskeletal dynamics. Exp Cell Res. PMID 11082272
- Fukata M et al. (1999) Cell adhesion and Rho small GTPases. J Cell Sci. PMID 10574699
- Takai Y et al. (2001) Small GTP-binding proteins. Physiol Rev. PMID 11152757
- Schmitz AA et al. (2000) Rho GTPases: signaling, migration, and invasion. Exp Cell Res. PMID 11082269
- Ridley AJ et al. (2003) Cell migration: integrating signals from front to back. Science. PMID 14657486
- Burridge K et al. (2004) Rho and Rac take center stage. Cell. PMID 14744429